Organism: Manihot esculenta
Source: MapMan bin assignment (MapMan store resource 540)

Genes assigned to this bin (8):
- LOC110601415 (protein RER1B)
- LOC110606248 (protein RER1B)
- LOC110606667 (protein RER1B)
- LOC110613718 (protein RER1B)
- LOC110615759 (protein RER1B)
- LOC110626808 (protein RER1B)
- LOC110627396 (protein RER1A)
- LOC110629158 (protein RER1A)

MapMan bin: Vesicle trafficking > retrograde trafficking > protein cargo receptor activities > membrane protein cargo receptor (RER1)
Identifier: 22.2.2.5
Parent bin: Vesicle trafficking > retrograde trafficking > protein cargo receptor activities
